# Cationic antimicrobial peptide (CAMP) resistance - Sulfurimonas diazotrophicus
KEGG pathway sdiz01503
Organism: Sulfurimonas diazotrophicus (Prokaryotes > Bacteria > Campylobacterota > Sulfurimonas)
Derived from the reference map by orthology, which does not show that the pathway is active here.
Only part of this genome's gene assignments is listed here.
Class: Human Diseases > Drug resistance: antimicrobial

Genes:
* WCY31_01385: TolC family protein [K12340]
